Protein glycosylation in Cryptococcus gattii WM276

Class: Protein modification. Proteins placed by automatic annotation (unreviewed entries).

Member: UDP-N-acetylglucosamine--dolichyl-phosphate N-acetylglucosaminephosphotransferase (EC 2.7.8.15). Genes: CGB_K4240W (E6RDZ6)
  a di-trans,poly-cis-dolichyl phosphate + UDP-N-acetyl-alpha-D-glucosamine = an N-acetyl-alpha-D-glucosaminyl-diphospho-di-trans,poly-cis-dolichol + UMP [RHEA:13289]
Member: dolichyldiphosphatase (EC 3.6.1.43). Genes: CGB_C9030W (E6R2B1)
  a di-trans,poly-cis-dolichyl diphosphate + H2O = a di-trans,poly-cis-dolichyl phosphate + phosphate + H(+) [RHEA:14385]
Member: dolichyl-phosphate-mannose--protein mannosyltransferase (EC 2.4.1.109). Genes: CGB_I0310C (E6RBP4)
  a di-trans,poly-cis-dolichyl beta-D-mannosyl phosphate + L-seryl-[protein] = 3-O-(alpha-D-mannosyl)-L-seryl-[protein] + a di-trans,poly-cis-dolichyl phosphate + H(+) [RHEA:17377]
  a di-trans,poly-cis-dolichyl beta-D-mannosyl phosphate + L-threonyl-[protein] = 3-O-(alpha-D-mannosyl)-L-threonyl-[protein] + a di-trans,poly-cis-dolichyl phosphate + H(+) [RHEA:53396]
Member: dolichyl-phosphate beta-D-mannosyltransferase (EC 2.4.1.83). Genes: CGB_B4630W (E6R0U3)
  a di-trans,poly-cis-dolichyl phosphate + GDP-alpha-D-mannose = a di-trans,poly-cis-dolichyl beta-D-mannosyl phosphate + GDP [RHEA:21184]
Member: dolichyl-diphosphooligosaccharide--protein glycotransferase (EC 2.4.99.18). Genes: CGB_H2600C (E6RAS6)
  a di-trans,poly-cis-dolichyl diphosphooligosaccharide + L-asparaginyl-[protein] = N(4)-(oligosaccharide-(1->4)-N-acetyl-beta-D-glucosaminyl-(1->4)-N-acetyl-beta-D-glucosaminyl)-L-asparaginyl-[protein] + a di-trans,poly-cis-dolichyl diphosphate + H(+) [RHEA:22980]
Member: GDP-Man:Man2GlcNAc2-PP-dolichol alpha-1,6-mannosyltransferase (EC 2.4.1.257); GDP-Man:Man1GlcNAc2-PP-dolichol alpha-1,3-mannosyltransferase (EC 2.4.1.132). Genes: CGB_J1620C (E6RCU9)
  an alpha-D-Man-(1->3)-beta-D-Man-(1->4)-beta-D-GlcNAc-(1->4)-alpha-D-GlcNAc-diphospho-di-trans,poly-cis-dolichol + GDP-alpha-D-mannose = an alpha-D-Man-(1->3)-[alpha-D-Man-(1->6)]-beta-D-Man-(1->4)-beta-D-GlcNAc-(1->4)-alpha-D-GlcNAc-diphospho-di-trans,poly-cis-dolichol + GDP + H(+) [RHEA:29519]
  a beta-D-Man-(1->4)-beta-D-GlcNAc-(1->4)-alpha-D-GlcNAc-diphospho-di-trans,poly-cis-dolichol + GDP-alpha-D-mannose = an alpha-D-Man-(1->3)-beta-D-Man-(1->4)-beta-D-GlcNAc-(1->4)-alpha-D-GlcNAc-diphospho-di-trans,poly-cis-dolichol + GDP + H(+) [RHEA:29515]
Member: dolichyl-P-Man:Man5GlcNAc2-PP-dolichol alpha-1,3-mannosyltransferase (EC 2.4.1.258). Genes: CGB_D2280C (E6R5R5)
  an alpha-D-Man-(1->2)-alpha-D-Man-(1->2)-alpha-D-Man-(1->3)-[alpha-D-Man-(1->6)]-beta-D-Man-(1->4)-beta-D-GlcNAc-(1->4)-alpha-D-GlcNAc-diphospho-di-trans,poly-cis-dolichol + a di-trans,poly-cis-dolichyl beta-D-mannosyl phosphate = an alpha-D-Man-(1->2)-alpha-D-Man-(1->2)-alpha-D-Man-(1->3)-[alpha-D-Man-(1->3)-alpha-D-Man-(1->6)]-beta-D-Man-(1->4)-beta-D-GlcNAc-(1->4)-alpha-D-GlcNAc-diphospho-di-trans,poly-cis-dolichol + a di-trans,poly-cis-dolichyl phosphate + H(+) [RHEA:29527]
Member: dolichyl-P-Man:Man7GlcNAc2-PP-dolichol alpha-1,6-mannosyltransferase (EC 2.4.1.260). Genes: CGB_C5280C (E6R3K6)
  an alpha-D-Man-(1->2)-alpha-D-Man-(1->2)-alpha-D-Man-(1->3)-[alpha-D-Man-(1->2)-alpha-D-Man-(1->3)-alpha-D-Man-(1->6)]-beta-D-Man-(1->4)-beta-D-GlcNAc-(1->4)-alpha-D-GlcNAc-diphospho-di-trans,poly-cis-dolichol + a di-trans,poly-cis-dolichyl beta-D-mannosyl phosphate = an alpha-D-Man-(1->2)-alpha-D-Man-(1->2)-alpha-D-Man-(1->3)-[alpha-D-Man-(1->2)-alpha-D-Man-(1->3)-[alpha-D-Man-(1->6)]-alpha-D-Man-(1->6)]-beta-D-Man-(1->4)-beta-D-GlcNAc-(1->4)-alpha-D-GlcNAc-diphospho-di-trans,poly-cis-dolichol + a di-trans,poly-cis-dolichyl phosphate + H(+) [RHEA:29535]
Member: ditrans,polycis-polyprenyl diphosphate synthase [(2E,6E)-farnesyl diphosphate specific] (EC 2.5.1.87). Genes: CGB_K0660C (E6RD80)
  n isopentenyl diphosphate + (2E,6E)-farnesyl diphosphate = a di-trans,poly-cis-polyprenyl diphosphate + n diphosphate [RHEA:53008]
Member: dolichyl-phosphate-mannose--protein mannosyltransferase (EC 2.4.1.109). Genes: CGB_D3470W (E6R3P8), CGB_I2570W (E6RC59)
  a di-trans,poly-cis-dolichyl beta-D-mannosyl phosphate + L-threonyl-[protein] = 3-O-(alpha-D-mannosyl)-L-threonyl-[protein] + a di-trans,poly-cis-dolichyl phosphate + H(+) [RHEA:53396]
  a di-trans,poly-cis-dolichyl beta-D-mannosyl phosphate + L-seryl-[protein] = 3-O-(alpha-D-mannosyl)-L-seryl-[protein] + a di-trans,poly-cis-dolichyl phosphate + H(+) [RHEA:17377]
Other members. Genes: CGB_A4150W (E6QXM4), CGB_A4670C (E6QXS6), CGB_B6210C (E6R152), CGB_C7030W (E6R1V8), CGB_D8100W (E6R4S1), CGB_D9650C (E6R555), CGB_D0150C (E6R583), CGB_F5370W (E6R8K1), CGB_I2390W (E6RC41)
